Sec pathway in Pseudazoarcus pumilus SY39

Genome GCF_002872475.1 (Betaproteobacteria); 8 of 9 orthologous groups present.

- SecA, Preprotein translocase subunit SecA (COG0653): C0099_RS12225 (WP_102247674.1, 913 aa)
- SecB, Preprotein translocase subunit SecB (COG1952): C0099_RS04305 (WP_102246301.1, 152 aa)
- SecE, Preprotein translocase subunit SecE (COG0690): C0099_RS02925 (WP_102246060.1, 115 aa)
- SecG, Protein translocase subunit SecG (COG1314): C0099_RS07410 (WP_102246842.1, 139 aa)
- SecY, Preprotein translocase subunit SecY (COG0201): C0099_RS03090 (WP_102246090.1, 441 aa)
- Srp, Signal recognition particle GTPase Srp/Ffh (COG0541): C0099_RS04445 (WP_102246327.1, 452 aa)
- FtsY, Signal recognition particle GTPase FtsY (COG0552): C0099_RS04850 (WP_102246395.1, 382 aa)
- YidC, Membrane protein insertase Oxa1/YidC/SpoIIIJ (COG0706): C0099_RS15790 (WP_102248312.1, 560 aa)
Not found in this genome: Oxa1 (COG1422)
